A KEGG organism pathway
Organism: Geovibrio thiophilus (Prokaryotes > Bacteria > Deferribacterota > Geovibrio)
Genes are placed on KEGG's reference pathway by orthology. The organism may not use every step.

Reaction sequence 1 (genes listed for only part of it):
(1) Chorismate => 3-[(1-Carboxyvinyl)oxy]benzoate. Chorismate <=> 3-[(1-Carboxyvinyl)oxy]benzoate + H2O (R10666, EC 4.2.1.151). Catalysed by chorismate dehydratase: EP073_09120.
(2) 3-[(1-Carboxyvinyl)oxy]benzoate => 6-Amino-6-deoxyfutalosine. S-Adenosyl-L-methionine + 3-[(1-Carboxyvinyl)oxy]benzoate + H2O <=> 6-Amino-6-deoxyfutalosine + L-Methionine + HCO3- (R10667, EC 2.5.1.120). Catalysed by aminodeoxyfutalosine synthase: mqnE (EP073_12060).
(3) 6-Amino-6-deoxyfutalosine => Futalosine. Reaction R10695. No gene is listed for this step.
(4) Futalosine => Dehypoxanthine futalosine. Futalosine + H2O <=> Dehypoxanthine futalosine + Hypoxanthine (R08587, EC 3.2.2.26). Catalysed by futalosine hydrolase: EP073_09485.
(5) Dehypoxanthine futalosine => Cyclic dehypoxanthine futalosine. Dehypoxanthine futalosine + S-Adenosyl-L-methionine <=> Cyclic dehypoxanthine futalosine + 5'-Deoxyadenosine + L-Methionine (R08588, EC 1.21.98.1). Catalysed by cyclic dehypoxanthinyl futalosine synthase: mqnC (EP073_13380).
(6) Cyclic dehypoxanthine futalosine => 1,4-Dihydroxy-6-naphthoate. Cyclic dehypoxanthine futalosine <=> 1,4-Dihydroxy-6-naphthoate + Glycerone (R08589, EC 4.1.99.29). Catalysed by 5,8-dihydroxy-2-naphthoate synthase: EP073_07745.

Further reactions:
- 4-Hydroxybenzoate + all-trans-Polyprenyl diphosphate => 4-Hydroxy-3-polyprenylbenzoate. all-trans-Polyprenyl diphosphate + 4-Hydroxybenzoate <=> 4-Hydroxy-3-polyprenylbenzoate + Diphosphate (R05000, EC 2.5.1.39). Catalysed by 4-hydroxybenzoate polyprenyltransferase: EP073_07020.
- 2-Methoxy-6-all-trans-polyprenyl-1,4-benzoquinol => 5-Methoxy-2-methyl-3-(all-trans-polyprenyl)benzene-1,4-diol. S-Adenosyl-L-methionine + 2-Methoxy-6-all-trans-polyprenyl-1,4-benzoquinol <=> S-Adenosyl-L-homocysteine + 5-Methoxy-2-methyl-3-(all-trans-polyprenyl)benzene-1,4-diol (R09737, EC 2.1.1.201). Catalysed by demethylmenaquinone methyltransferase / 2-methoxy-6-polyprenyl-1,4-benzoquinol methylase: ubiE (EP073_13555).
- Demethylmenaquinol => Menaquinol. Demethylmenaquinol + S-Adenosyl-L-methionine <=> Menaquinol + S-Adenosyl-L-homocysteine (R09736, EC 2.1.1.163). Catalysed by demethylmenaquinone methyltransferase / 2-methoxy-6-polyprenyl-1,4-benzoquinol methylase: ubiE.
- 4-Hydroxy-3-polyprenylbenzoate => 2-Polyprenylphenol. 2-Polyprenylphenol + CO2 <=> 4-Hydroxy-3-polyprenylbenzoate (R04985, EC 4.1.1.98). Catalysed by 4-hydroxy-3-polyprenylbenzoate decarboxylase: EP073_11285, EP073_13550; flavin prenyltransferase: EP073_07015.
- 2-Polyprenyl-6-methoxy-1,4-benzoquinone + S-Adenosyl-L-methionine <=> 2-Polyprenyl-3-methyl-6-methoxy-1,4-benzoquinone + S-Adenosyl-L-homocysteine (R08774). Catalysed by demethylmenaquinone methyltransferase / 2-methoxy-6-polyprenyl-1,4-benzoquinol methylase: ubiE.

This pathway is Ubiquinone and other terpenoid-quinone biosynthesis - Geovibrio thiophilus.
KEGG pathway gtl00130
Class: Metabolism > Metabolism of cofactors and vitamins
